Organism: Lentibacter algarum. Proteins placed by automatic annotation (unreviewed entries).

Member: anhydro-N-acetylmuramic acid kinase (EC 2.7.1.170). Genes: anmK (SAMN05444486_102660, A0A1H3KP02)
  1,6-anhydro-N-acetyl-beta-muramate + ATP + H2O = N-acetyl-D-muramate 6-phosphate + ADP + H(+) [RHEA:24952]

Pathway: 1,6-anhydro-N-acetylmuramate degradation (amino-sugar metabolism) in Lentibacter algarum.
